GMP biosynthesis via salvage pathway in Bradyrhizobium nanningense

Class: Purine metabolism. Proteins placed by automatic annotation (unreviewed entries).

Sub-pathway: GMP from guanine
Step 1 of 1: hypoxanthine phosphoribosyltransferase (EC 2.4.2.8); xanthine phosphoribosyltransferase (EC 2.4.2.22). Genes: gpt (XH99_26830, A0A4Q0RXW9)
  GMP + diphosphate = guanine + 5-phospho-alpha-D-ribose 1-diphosphate [RHEA:25424]
  IMP + diphosphate = hypoxanthine + 5-phospho-alpha-D-ribose 1-diphosphate [RHEA:17973]
  XMP + diphosphate = xanthine + 5-phospho-alpha-D-ribose 1-diphosphate [RHEA:10800]
